One subsystem of EMBL GEMs Salinicoccus qingdaonensis CGMCC 1 8895, a genome-scale metabolic model of Salinicoccus qingdaonensis CGMCC 1 8895: 3 reactions and 1 gene.
The model file names no subsystems; reactions are grouped by the subsystem or pathway that their identifiers have in BiGG, VMH, KEGG or MetaCyc, so a group may be only a fragment of its pathway.

reaction | equation | compartment | EC | gene rule | PMID
4 carboxy 2 hydroxymuconate 6 semialdehyde dehydrogenase | H2O + NAD+ + 2-Hydroxy-5-carboxymethylmuconate-Semialdehyde → 2 H+ + NADH + 5-Carboxymethyl-2-hydroxymuconate | cytosol | 1.2.1.60 | - | -
5 carboxymethyl 2 hydroxymuconate delta isomerase | 5-Carboxymethyl-2-hydroxymuconate → 5-Carboxy-2-oxohept-3-enedioate | cytosol | 5.3.3.10 | - | -
2-hydroxyhepta-2,4-diene-1,7-dioate isomerase | 2-Hydroxyhepta-2-4-dienedioate ⇌ 2-Oxohept-3-ene-1,7-dioate | cytosol | - | WP_092985806.1 | -

Subsystem: Tyrosine metabolism